# Protein biosynthesis > translation initiation > Pre-Initiation Complex (PIC) module > eIF3 mRNA-to-PIC binding complex > component eIF3l

Organism: Digitaria exilis
Source: MapMan bin assignment (PLAZA 5.0)

Genes assigned to this bin (2):
- Dexi5B01G0000840
- Dexi5A01G0000850

Identifier: 17.4.1.3.12
Parent bin: Protein biosynthesis > translation initiation > Pre-Initiation Complex (PIC) module > eIF3 mRNA-to-PIC binding complex
